EMBL GEMs Flavobacterium saccharophilum DSM 1811: Methylglyoxal Metabolism
Organism: Flavobacterium saccharophilum DSM 1811
5 reactions and 6 genes.
The model file names no subsystems; reactions are grouped by the subsystem or pathway that their identifiers have in BiGG, VMH, KEGG or MetaCyc, so a group may be only a fragment of its pathway.

reaction | equation | compartment | EC | gene rule | PMID
MGSA: Methylglyoxal synthase | Dihydroxyacetone phosphate → Methylglyoxal + Phosphate | cytosol | 4.2.3.3 | WP_072973259.1 or WP_072975214.1 (can also be spontaneous) | -
ALR2: Aldose reductase (methylglyoxal) | H+ + Methylglyoxal + NADPH → Acetol + NADP+ | cytosol | 1.1.1.- | WP_072969799.1 or WP_072973004.1 | -
LALDO2x: D-Lactaldehyde:NAD+ 1-oxidoreductase | H+ + Methylglyoxal + NADH → D-Lactaldehyde + NAD+ | cytosol | 1.1.1.79 | - | -
LGTHL: Lactoylglutathione lyase | Reduced glutathione + Methylglyoxal → (R)-S-Lactoylglutathione | cytosol | 4.4.1.5 | WP_072972940.1 | -
GLYOX: Hydroxyacylglutathione hydrolase | H2O + (R)-S-Lactoylglutathione → Reduced glutathione + H+ + D-Lactate | cytosol | 3.1.2.6 | WP_072972868.1 | -

Genes: WP_072969799.1, WP_072973004.1, WP_072972868.1, WP_072972940.1, WP_072973259.1, WP_072975214.1